EMBL GEMs Streptomyces phaeochromogenes NRRL B 1248: Methionine Metabolism
Organism: Streptomyces phaeochromogenes NRRL B 1248
19 reactions and 14 genes.
The model file names no subsystems; reactions are grouped by the subsystem or pathway that their identifiers have in BiGG, VMH, KEGG or MetaCyc, so a group may be only a fragment of its pathway.

1. Homoserine O trans acetylase, EC 2.3.1.31
   Acetyl-CoA + L-Homoserine <-> Coenzyme A + O Acetyl L homoserine  (cytosol)
   Genes: OG437_RS13640

2. O acetylhomoserine  thiol  lyase, EC 2.5.1.49
   Hydrogen sulfide + O Acetyl L homoserine -> Acetate + H+ + L-Homocysteine  (cytosol)
   Genes: WP_055610296.1

3. Adenosylhomocysteinase, EC 3.3.1.1
   S-Adenosyl-L-homocysteine + H2O <-> Adenosine + L-Homocysteine  (cytosol)
   Genes: WP_055618235.1

4. Cystathionine beta synthase, EC 4.2.1.22
   L-Homocysteine + L-Serine -> L-Cystathionine + H2O  (cytosol)
   Genes: WP_055617526.1

5. Cystathionine g lyase, EC 4.4.1.1
   L-Cystathionine + H2O -> 2-Oxobutanoate + L-Cysteine + Ammonium  (cytosol)
   Genes: WP_055610296.1 or WP_055610859.1

6. Metb1, EC 2.5.1.48
   L-Cysteine + O Acetyl L homoserine -> Acetate + L-Cystathionine + H+  (cytosol)
   Genes: WP_055610296.1

7. O-succinylhomoserine lyase (L-cysteine), EC 2.5.1.48
   L-Cysteine + O-Succinyl-L-homoserine -> L-Cystathionine + H+ + Succinate  (cytosol)
   Genes: WP_055610296.1 or WP_055610859.1

8. Homocysteine S-methyltransferase, EC 2.1.1.10
   S-Adenosyl-L-methionine + L-Homocysteine -> S-Adenosyl-L-homocysteine + H+ + L-Methionine  (cytosol)
   Genes: OG437_RS22020 or WP_055618051.1

9. Cytosine 5 methyltransferase, EC 2.1.1.37
   S-Adenosyl-L-methionine + Cytosine <-> S-Adenosyl-L-homocysteine + H+ + 5-Methylcytosine  (cytosol)

10. Methionine adenosyltransferase, EC 2.5.1.6
   ATP + H2O + L-Methionine -> S-Adenosyl-L-methionine + Phosphate + Diphosphate  (cytosol)
   Genes: metK

11. Methionine g lyase, EC 4.4.1.11
   H2O + L-Methionine -> 2-Oxobutanoate + Ammonium + Methanethiol  (cytosol)
   Genes: WP_055610859.1

12. Methionine oxidation (spontaneous)
   Hydrogen peroxide + L-Methionine -> H2O + L-Methionine Sulfoxide  (cytosol)
   Genes: none (spontaneous)

13. L-methionine-S-oxide reductase, EC 1.8.4.14
   L-Methionine Sulfoxide + Reduced thioredoxin -> H2O + L-Methionine + Oxidized thioredoxin  (cytosol)
   Genes: msrA or (trxA and WP_055614171.1) or (WP_055614171.1 and WP_055616075.1)

14. Methionine oxidation 2 (spontaneous)
   Hydrogen peroxide + L-Methionine -> H2O + L-methionine-R-sulfoxide  (cytosol)
   Genes: none (spontaneous)

15. L-methionine-R-sulfoxide reductase, EC 1.8.4.14
   L-methionine-R-sulfoxide + Reduced thioredoxin -> H2O + L-Methionine + Oxidized thioredoxin  (cytosol)
   Genes: msrB

16. Methionine synthase, EC 2.1.1.13
   5-Methyltetrahydrofolate + L-Homocysteine -> H+ + L-Methionine + 5,6,7,8-Tetrahydrofolate  (cytosol)
   Genes: WP_055613348.1

17. Homoserine O-succinyltransferase, EC 2.3.1.46
   L-Homoserine + Succinyl-CoA -> Coenzyme A + O-Succinyl-L-homoserine  (cytosol)

18. O-succinylhomoserine lyase (H2S), EC 2.5.1.48
   Hydrogen sulfide + O-Succinyl-L-homoserine -> H+ + L-Homocysteine + Succinate  (cytosol)
   Genes: WP_055610296.1 or WP_055610859.1

19. O succinylhomoserine lyase  elimination   reversible, EC 4.2.99.9
   H2O + O-Succinyl-L-homoserine -> 2-Oxobutanoate + H+ + Ammonium + Succinate  (cytosol)
   Genes: WP_055610296.1 or WP_055610859.1

Genes: WP_055618235.1, WP_055610296.1, WP_055610859.1, WP_055617526.1, OG437_RS22020, WP_055618051.1, OG437_RS13640, metK, WP_055613348.1, msrA, trxA, WP_055614171.1, WP_055616075.1, msrB